Target: Chmp5
Organism: Mus musculus (translated from human by orthology)
Identifier: Q9D7S9
Protein name: Charged multivesicular body protein 5

Regulation collected from pathway and interaction resources:
Ar (Androgen receptor) regulates transcription of Chmp5 [HTRIdb; PMID 20610535]
Binding partners, no direction known: Appbp2 [HPRD, SPIKE; PMID 16189514]; Brox [DIP, HINT, IntAct; PMID 22484091]; Chmp4b [HINT, HPRD, Lit-BM-17; PMID 16730941, 26496610]; Chmp5 [HINT, HPRD; PMID 16730941, 22484091]; Stambp [HINT, SPIKE; PMID 17711858]; Vps4a [KEGG, Wang]; Vps4b [HuRI, IntAct, KEGG, Wang; PMID 25416956, 32296183]; Vta1 [HINT, IntAct, Lit-BM-17; PMID 16730941, 23105106, 25637630, 33961781, 17261583, 21543490]